Organism: Ricinus communis
Source: CastorbeanCyc enzyme list, placed on PMN pathways by enzyme name (computationally predicted pathway/genome database)

Reaction steps:
1. hν [cytosol] + 2 plastoquinone + 4 H+ [out] + 2 H2O [in] => 2 plastoquinol + 4 H+ [in] + dioxygen [in] (EC 1.10.3.9)
   enzyme: photosystem II, encoded by 45087.T000001, 29912.T000003, 27985.T000053, 29923.T000010, 29930.T000022, 29940.T000002, 29957.T000017, 30062.T000002, 29005.T000005, 30113.T000001, 30128.T000397, 30131.T000223, 29600.T000002, 29652.T000005, 29652.T000006, 29680.T000096, 30170.T000131, 30170.T000221, 29739.T000039, 30180.T000029, 30180.T000033, 30180.T000035, 30185.T000010, 30185.T000015, 30185.T000021, 29785.T000004, 30198.T000037, 29794.T000187, 30209.T000011, 29842.T000182, 34348.T000001, 38271.T000001, 39576.T000001, 39835.T000002
2. a plastoquinol + 2 oxidized plastocyanin [in] + 2 H+ [out] => a plastoquinone + 4 H+ [in] + 2 reduced plastocyanin [in] (EC 7.1.1.6)
   enzyme: plastoquinol-plastocyanin reductase, encoded by 30225.T000018
3. hν [cytosol] + a reduced plastocyanin [in] + an oxidized ferredoxin [iron-sulfur] cluster [out] => an oxidized plastocyanin [in] + a reduced ferredoxin [iron-sulfur] cluster [out] (EC 1.97.1.12)
   enzyme: photosystem I, encoded by 44798.T000001, 45070.T000001, 29905.T000024, 55843.T000001, 29930.T000024, 29932.T000012, 28657.T000017, 30055.T000076, 30056.T000001, 30076.T000021, 30125.T000016, 30137.T000012, 30178.T000039, 30209.T000013, 34522.T000001, 29852.T000009, 29852.T000010, 29852.T000011, 29852.T000012
4. NADP+ [out] + H+ [out] + 2 reduced ferredoxin [iron-sulfur] cluster [out] <=> 2 oxidized ferredoxin [iron-sulfur] cluster [out] + NADPH [out] (EC 1.18.1.2)
   enzyme: ferredoxin-NADP+ reductase, encoded by 30075.T000047, 29405.T000008, 30170.T000608, 33414.T000001
5. glycerone phosphate + D-glyceraldehyde 3-phosphate <=> β-D-fructofuranose 1,6-bisphosphate (EC 4.1.2.13)
   enzyme: fructose-bisphosphate aldolase, encoded by 28623.T000004, 29988.T000004, 29092.T000019, 30131.T000279, 29660.T000032, 30154.T000033
   follows step 13
6. β-D-fructofuranose 1,6-bisphosphate + H2O => β-D-fructofuranose 6-phosphate + phosphate (EC 3.1.3.11; location: periplasm (sensu Gram-negative Bacteria), cytosol)
   enzyme: fructose-1,6-bisphosphatase, encoded by 27798.T000029, 55969.T000001, 30128.T000184, 29506.T000010, 29576.T000007, 29838.T000104, 27446.T000021
7. β-D-fructofuranose 6-phosphate + D-glyceraldehyde 3-phosphate <=> D-erythrose 4-phosphate + D-xylulose 5-phosphate (EC 2.2.1.1)
   enzyme: transketolase, encoded by 52425.T000001, 28507.T000005, 30174.T000254, 31825.T000001
8. D-xylulose 5-phosphate <=> D-ribulose 5-phosphate (EC 5.1.3.1)
   enzyme: ribulose-phosphate 3-epimerase, encoded by 27960.T000002, 30138.T000223, 30190.T000189
   follows step 16
9. D-ribulose 5-phosphate + ATP => H+ + D-ribulose-1,5-bisphosphate + ADP (EC 2.7.1.19)
   enzyme: phosphoribulokinase, encoded by 30068.T000159
   follows step 17
10. D-ribulose-1,5-bisphosphate + CO2 + H2O => 2 3-phospho-D-glycerate + 2 H+ (EC 4.1.1.39)
   enzyme: ribulose bisphosphate carboxylase, encoded by 29923.T000008, 29974.T000003, 30061.T000007, 30063.T000053, 30167.T000038, 30184.T000016, 30185.T000013, 29763.T000004, 29763.T000005, 27524.T000006
11. 3-phospho-D-glycerate + ATP <=> 3-phospho-D-glyceroyl phosphate + ADP (EC 2.7.2.3)
   enzyme: phosphoglycerate kinase, encoded by 29950.T000001, 30078.T000097, 30169.T000073, 30169.T000074
12. 3-phospho-D-glyceroyl phosphate + NADPH + H+ => D-glyceraldehyde 3-phosphate + phosphate + NADP+ (EC 1.2.1.13)
   enzyme: glyceraldehyde-3-phosphate dehydrogenase, encoded by 47543.T000001, 30131.T000082, 30147.T000054, 30147.T000058, 30169.T000047, 30170.T000208, 30190.T000222, 37452.T000001
13. D-glyceraldehyde 3-phosphate <=> glycerone phosphate (EC 5.3.1.1)
   enzyme: triose-phosphate isomerase, encoded by 29711.T000005, 32915.T000001, 27383.T000001
14. D-sedoheptulose 1,7-bisphosphate <=> glycerone phosphate + D-erythrose 4-phosphate (EC 4.1.2.13)
   no enzyme is linked to this step in the database
15. H2O + D-sedoheptulose 1,7-bisphosphate => D-sedoheptulose 7-phosphate + phosphate (EC 3.1.3.37)
   enzyme: sedoheptulose bisphosphatase, encoded by 29610.T000022
16. D-sedoheptulose 7-phosphate + D-glyceraldehyde 3-phosphate <=> D-ribose 5-phosphate + D-xylulose 5-phosphate (EC 2.2.1.1)
   enzyme: transketolase, encoded by 52425.T000001, 28507.T000005, 30174.T000254, 31825.T000001
17. D-ribose 5-phosphate <=> D-ribulose 5-phosphate (EC 5.3.1.6)
   enzyme: ribose-5-phosphate isomerase, encoded by 29932.T000001, 30128.T000068, 30128.T000087, 29776.T000012

Genes (109): 45087.T000001, 29912.T000003, 27985.T000053, 29923.T000010, 29930.T000022, 29940.T000002, 29957.T000017, 30062.T000002, 29005.T000005, 30113.T000001, 30128.T000397, 30131.T000223, 29600.T000002, 29652.T000005, 29652.T000006, 29680.T000096, 30170.T000131, 30170.T000221, 29739.T000039, 30180.T000029, 30180.T000033, 30180.T000035, 30185.T000010, 30185.T000015, 30185.T000021, 29785.T000004, 30198.T000037, 29794.T000187, 30209.T000011, 29842.T000182, 34348.T000001, 38271.T000001, 39576.T000001, 39835.T000002, 30225.T000018, 44798.T000001, 45070.T000001, 29905.T000024, 55843.T000001, 29930.T000024, 29932.T000012, 28657.T000017, 30055.T000076, 30056.T000001, 30076.T000021, 30125.T000016, 30137.T000012, 30178.T000039, 30209.T000013, 34522.T000001, 29852.T000009, 29852.T000010, 29852.T000011, 29852.T000012, 30075.T000047, 29405.T000008, 30170.T000608, 33414.T000001, 28623.T000004, 29988.T000004, 29092.T000019, 30131.T000279, 29660.T000032, 30154.T000033, 27798.T000029, 55969.T000001, 30128.T000184, 29506.T000010, 29576.T000007, 29838.T000104, 27446.T000021, 52425.T000001, 28507.T000005, 30174.T000254, 31825.T000001, 27960.T000002, 30138.T000223, 30190.T000189, 30068.T000159, 29923.T000008, 29974.T000003, 30061.T000007, 30063.T000053, 30167.T000038, 30184.T000016, 30185.T000013, 29763.T000004, 29763.T000005, 27524.T000006, 29950.T000001, 30078.T000097, 30169.T000073, 30169.T000074, 47543.T000001, 30131.T000082, 30147.T000054, 30147.T000058, 30169.T000047, 30170.T000208, 30190.T000222, 37452.T000001, 29711.T000005, 32915.T000001, 27383.T000001, 29610.T000022, 29932.T000001, 30128.T000068, 30128.T000087, 29776.T000012

This is the pathway oxygenic photosynthesis

Identifier: PHOTOALL-PWY
Synonyms: C3 photosynthesis
Pathway class: Photosynthesis
Sub-pathways: Calvin-Benson-Bassham cycle; photosynthesis light reactions
Linked pathways: CO2 -> CO2 input
Expected taxonomic range: Glaucocystophyceae; Haptophyceae; Rhizaria; stramenopiles; Cryptophyta; Euglenozoa; Rhodophyta; Cyanobacteriota; Viridiplantae

Summary (from the reference record of this pathway):
Photosynthesis is a process in which energy from sunlight is harvested and used to fix CO2 into carbohydrates. Photosynthesis occurrs in bacteria, algae, phytoplankton and higher plants. During photosynthesis the solar energy is trapped by light-harvesting complexes, and used to split a donor molecule, generating high potential electrons that are channeled to NADP+, forming NADPH, which can be used to reduce CO2.

In oxygenic photosynthesis the donor molecule is water, resulting in the release of molecular dioxygen. Some bacteria perform anoxygenic photosynthesis, in which different donor molecules are used for production of high potential electrons. An example are phototrophic sufur bacteria, which use sulfide, releasing molecular sulfur as a by-product.

Photosynthesis is divided into two general subprocesses: the "light reactions" and the "dark reactions". The light reactions comprise the trapping of sunlight, the production of NADPH and ATP, and the release of molecular dioxygen (see photosynthesis light reactions).

The dark reactions, better known as the Calvin-Benson-Bassham cycle, comprise of the use of NADPH and ATP to fix CO2 and produce carbohydrates.
